Organism: Intestinimonas butyriciproducens. Proteins placed by automatic annotation (unreviewed entries).

Sub-pathway: FMN from riboflavin (ATP route)
Step 1 of 1: riboflavin kinase (EC 2.7.1.26); FAD synthase (EC 2.7.7.2). Genes: IB211_00581 (A0A0S2W1P4)
  riboflavin + ATP = FMN + ADP + H(+) [RHEA:14357]
  FMN + ATP + H(+) = FAD + diphosphate [RHEA:17237]

Pathway: FMN biosynthesis (cofactor biosynthesis) in Intestinimonas butyriciproducens.
